# Glycosaminoglycan biosynthesis - heparan sulfate / heparin - Rhinichthys klamathensis goyatoka (western speckled dace)
KEGG pathway rkg00534
Organism: Rhinichthys klamathensis goyatoka (western speckled dace) (Eukaryotes > Animals > Fishes > Cypriniformes)
The steps and any description are KEGG's general ones. This genome's genes are matched to them by orthology.
Class: Metabolism > Glycan biosynthesis and metabolism

Heparan sulfate (HS) and heparin (Hep) are glycosaminoglycans with repeating disaccharide units that consist of alternating residues of alpha-D-glucosamine (GlcN) and uronic acid, the latter being either beta-D-glucuronic acid (GlcA) or alpha-L-iduronic acid (IdoA). In these sugar residues, sulfation modification may be performed at various positions. Structural studies show that Hep possesses a higher degree of sulfation than HS. The biosynthesis of HS/Hep occurs with the addition of the first GlcNAc residue by EXTL3 glycosyltransferase after completion of tetrasaccharide linkage region attached to serine residue of a core protein. The chain polymeraization is then catalyzed by EXT1 and EXT2 transferases. As the chain polymerizes, HS/Hep undergoes a series of modification reactions including N-deacetylation, N-sulfation, epimerization, and subsequently O-sulfation. As final products of biosynthesis, HS is present in the form of hepran sulfate proteoglycan (HSPG) whereas Hep exists as a sugar chain without a core protein. The proteoglycan families with HS, as well as CS (chondroitin sulfate), DS (dermatan sulfate), and KS (keratan sulfate), are composed of two main types depending on the subcellular locations: cell membrane and extracellular matrix. HS/Hep has been shown to bind to a variety of molecules, such as growth factors, chemokines, morphogens, and extracellular matrix components.

Glycosaminoglycan biosynthesis, linkage tetrasaccharide (module M00057, complete in this genome)
Step 1: [Protein]-L-serine => (Xyl)1 (Ser)1. UDP-D-xylose + [Protein]-L-serine <=> UDP + G00154 (R05925, EC 2.4.2.26). Catalysed by protein xylosyltransferase: xylt2 (130085463), xylt1 (130090667).
Step 2: (Xyl)1 (Ser)1 => (Gal)1 (Xyl)1 (Ser)1. UDP-D-galactose + G00154 <=> UDP + G00155 (R05926, EC 2.4.1.133). Catalysed by xylosylprotein 4-beta-galactosyltransferase: b4galt7 (130084867).
Step 3: (Gal)1 (Xyl)1 (Ser)1 => (Gal)2 (Xyl)1 (Ser)1. UDP-D-galactose + G00155 <=> UDP + G00156 (R05927, EC 2.4.1.134). Catalysed by galactosylxylosylprotein 3-beta-galactosyltransferase: b3galt6 (130071800).
Step 4: (Gal)2 (Xyl)1 (Ser)1 => (Gal)2 (GlcA)1 (Xyl)1 (Ser)1. UDP-D-glucuronate + G00156 <=> UDP + G00157 (R05928, EC 2.4.1.135). Catalysed by galactosylgalactosylxylosylprotein 3-beta-glucuronosyltransferase 3: b3gat3 (130102712).

Glycosaminoglycan biosynthesis, heparan sulfate backbone (module M00059, complete in this genome)
Step 1: (Gal)2 (GlcA)1 (Xyl)1 (Ser)1 => (Gal)2 (GlcA)1 (GlcNAc)1 (Xyl)1 (Ser)1. UDP-N-acetyl-D-glucosamine + G00157 <=> UDP + G00162 (R05930, EC 2.4.1.223). Catalysed by alpha-1,4-N-acetylglucosaminyltransferase EXTL2: extl2 (130101492); alpha-1,4-N-acetylglucosaminyltransferase EXTL3: extl3 (130096184).
Step 2: (Gal)2 (GlcA)1 (GlcNAc)1 (Xyl)1 (Ser)1 => (Gal)2 (GlcA)2 (GlcNAc)1 (Xyl)1 (Ser)1. UDP-D-glucuronate + G00162 <=> UDP + G00163 (R05935, EC 2.4.1.225). Catalysed by glucuronyl/N-acetylglucosaminyl transferase EXT1: ext1a (130078411), 130096027; glucuronyl/N-acetylglucosaminyl transferase EXT2: ext2 (130102576).
Step 3: (Gal)2 (GlcA)2 (GlcNAc)1 (Xyl)1 (Ser)1 => (Gal)2 (GlcA)2 (GlcNAc)2 (Xyl)1 (Ser)1. UDP-N-acetyl-D-glucosamine + G00163 <=> UDP + G00164 (R05936, EC 2.4.1.224). Catalysed by alpha-1,4-N-acetylglucosaminyltransferase EXTL3: extl3.

Further reactions
* G00164 + UDP-D-glucuronate <=> G00165 + UDP (R10138, EC 2.4.1.225). Catalysed by glucuronyl/N-acetylglucosaminyl transferase EXT1: ext1a, 130096027; glucuronyl/N-acetylglucosaminyl transferase EXT2: ext2.
* G00165 + UDP-N-acetyl-D-glucosamine <=> G13062 + UDP (R10139, EC 2.4.1.224). Catalysed by glucuronyl/N-acetylglucosaminyl transferase EXT1: ext1a, 130096027; glucuronyl/N-acetylglucosaminyl transferase EXT2: ext2.

Other genes on the map
* hs3st1l1 (130072190): [heparan sulfate]-glucosamine 3-sulfotransferase 1 [K01024; EC 2.8.2.23]
* glcea (130073707): heparosan-N-sulfate-glucuronate 5-epimerase [K01793; EC 5.1.3.17]
* glceb (130082981): heparosan-N-sulfate-glucuronate 5-epimerase [K01793; EC 5.1.3.17]
* hs2st1a (130070964): heparan sulfate 2-O-sulfotransferase HS2ST1 [K02513; EC 2.8.2.-]
* hs2st1b (130081267): heparan sulfate 2-O-sulfotransferase HS2ST1 [K02513; EC 2.8.2.-]
* hs6st1b (130084028): heparan sulfate 6-O-sulfotransferase HS6ST1 [K02514; EC 2.8.2.-]
* ndst1a (130086548): heparan sulfate N-deacetylase/N-sulfotransferase NDST1 [K02576; EC 3.5.1.-, 2.8.2.8]
* ndst1b (130095384): heparan sulfate N-deacetylase/N-sulfotransferase NDST1 [K02576; EC 3.5.1.-, 2.8.2.8]
* ndst2b (130069671): heparan sulfate N-deacetylase/N-sulfotransferase NDST2 [K02577; EC 3.5.1.-, 2.8.2.8]
* ndst2a (130089138): heparan sulfate N-deacetylase/N-sulfotransferase NDST2 [K02577; EC 3.5.1.-, 2.8.2.8]
* ndst3 (130089531): heparan sulfate N-deacetylase/N-sulfotransferase NDST4 [K02579; EC 3.5.1.-, 2.8.2.8]
* hs3st2 (130076603): [heparan sulfate]-glucosamine 3-sulfotransferase 2 [K07808; EC 2.8.2.29]
* hs3st3l (130076372): [heparan sulfate]-glucosamine 3-sulfotransferase 3 [K07809; EC 2.8.2.30]
* hs3st3b1b (130080143): [heparan sulfate]-glucosamine 3-sulfotransferase 3 [K07809; EC 2.8.2.30]
* si:ch211-216b21.2 (130080149): [heparan sulfate]-glucosamine 3-sulfotransferase 3 [K07809; EC 2.8.2.30]
* hs3st3b1a (130106486): [heparan sulfate]-glucosamine 3-sulfotransferase 3 [K07809; EC 2.8.2.30]
* hs6st2 (130078717): heparan sulfate 6-O-sulfotransferase HS6ST2 [K08102; EC 2.8.2.-]
* hs6st3b (130094452): heparan sulfate 6-O-sulfotransferase HS6ST3 [K08103; EC 2.8.2.-]
* hs6st3a (130101297): heparan sulfate 6-O-sulfotransferase HS6ST3 [K08103; EC 2.8.2.-]
* 130090575: [heparan sulfate]-glucosamine 3-sulfotransferase 5 [K08104; EC 2.8.2.23]

Modules complete in this genome
* Glycosaminoglycan biosynthesis, linkage tetrasaccharide (M00057)
* Glycosaminoglycan biosynthesis, heparan sulfate backbone (M00059)
